Myo-inositol degradation into D-glucuronate in Circaetus pectoralis

Class: Polyol metabolism. Proteins placed by automatic annotation (unreviewed entries).

Sub-pathway: D-glucuronate from myo-inositol
Step 1 of 1: inositol oxygenase (EC 1.13.99.1). Genes: Miox (CIRPEC_R01386, A0A7L4ACH9)
  myo-inositol + O2 = D-glucuronate + H2O + H(+) [RHEA:23696]
